A KEGG organism pathway
Organism: Gordonibacter pamelaeae (Prokaryotes > Bacteria > Actinomycetota > Gordonibacter)
The steps and any description are KEGG's general ones. This genome's genes are matched to them by orthology.

## Reactions
Acetyl-CoA => Malonyl-CoA. ATP + Acetyl-CoA + HCO3- <=> ADP + Orthophosphate + Malonyl-CoA (R00742, EC 6.4.1.2). Catalysed by acetyl-CoA carboxylase, biotin carboxylase subunit: GPA_07900, GPA_25930; acetyl-CoA carboxylase biotin carboxyl carrier protein: GPA_25920.
Acetyl-CoA => Pyruvate. 2 Reduced ferredoxin + Acetyl-CoA + CO2 + 2 H+ <=> 2 Oxidized ferredoxin + Pyruvate + CoA (R01196, EC 1.2.7.1, 1.2.7.11). Catalysed by pyruvate ferredoxin oxidoreductase alpha subunit: GPA_10320; pyruvate ferredoxin oxidoreductase beta subunit: GPA_10310; pyruvate ferredoxin oxidoreductase gamma subunit: GPA_10330; 2-oxoglutarate/2-oxoacid ferredoxin oxidoreductase subunit beta: GPA_28800; pyruvate-ferredoxin/flavodoxin oxidoreductase: GPA_21630.
Acetyl-CoA => Pyruvate. Pyruvate + CoA + Oxidized flavodoxin <=> Acetyl-CoA + CO2 + Reduced flavodoxin (R10866, EC 1.2.8.1). Catalysed by pyruvate-ferredoxin/flavodoxin oxidoreductase: GPA_21630.
Pyruvate => Phosphoenolpyruvate. ATP + Pyruvate + Orthophosphate <=> AMP + Phosphoenolpyruvate + Diphosphate (R00206, EC 2.7.9.1). Catalysed by pyruvate, orthophosphate dikinase: GPA_05820.
Oxaloacetate => (S)-Malate. (S)-Malate + NAD+ <=> Oxaloacetate + NADH + H+ (R00342, EC 1.1.1.37). Catalysed by malate dehydrogenase: GPA_31300.
Succinyl-CoA => 2-Oxoglutarate. 2 Reduced ferredoxin + Succinyl-CoA + CO2 + 2 H+ <=> 2 Oxidized ferredoxin + 2-Oxoglutarate + CoA (R01197, EC 1.2.7.11, 1.2.7.3). Catalysed by 2-oxoglutarate/2-oxoacid ferredoxin oxidoreductase subunit beta: GPA_28800; 2-oxoglutarate ferredoxin oxidoreductase subunit delta: GPA_28830; 2-oxoglutarate ferredoxin oxidoreductase subunit gamma: GPA_28790.
2-Oxoglutarate => Isocitrate. Isocitrate + NADP+ <=> 2-Oxoglutarate + CO2 + NADPH + H+ (R00267, EC 1.1.1.42). Catalysed by isocitrate dehydrogenase: GPA_30360.
Isocitrate => cis-Aconitate. Isocitrate <=> cis-Aconitate + H2O (R01900, EC 4.2.1.3). Catalysed by aconitate hydratase: GPA_30180.
cis-Aconitate => Citrate. Citrate <=> cis-Aconitate + H2O (R01325, EC 4.2.1.3). Catalysed by aconitate hydratase: GPA_30180.
10-Formyltetrahydrofolate => 5,10-Methenyltetrahydrofolate. 5,10-Methenyltetrahydrofolate + H2O <=> 10-Formyltetrahydrofolate + H+ (R01655, EC 3.5.4.9). Catalysed by methylenetetrahydrofolate dehydrogenase (NADP+) / methenyltetrahydrofolate cyclohydrolase: GPA_15570.
5,10-Methenyltetrahydrofolate => 5,10-Methylenetetrahydrofolate. 5,10-Methylenetetrahydrofolate + NADP+ <=> 5,10-Methenyltetrahydrofolate + NADPH (R01220, EC 1.5.1.5). Catalysed by methylenetetrahydrofolate dehydrogenase (NADP+) / methenyltetrahydrofolate cyclohydrolase: GPA_15570.
5,10-Methylenetetrahydrofolate => 5-Methyltetrahydrofolate. 5-Methyltetrahydrofolate + NAD+ <=> 5,10-Methylenetetrahydrofolate + NADH + H+ (R07168, EC 1.5.1.54). Catalysed by methylenetetrahydrofolate reductase (NADH): GPA_07170.

Name of this pathway: Carbon fixation pathways in prokaryotes - Gordonibacter pamelaeae
KEGG pathway gpa00720
Class: Metabolism > Energy metabolism
